RNA biosynthesis > transcriptional regulation > transcription factor (HUA2)
Trochodendron aralioides, MapMan bin assignment (PLAZA 5.0)

Identifier: 15.5.47
Parent bin: RNA biosynthesis > transcriptional regulation

Genes assigned to this bin (4):
- TAR629G2509
- TAR371G1075
- TAR362G0640
- TAR633G2578
